Organism: Hordeum vulgare
Source: MapMan bin assignment (PLAZA 5.0)

Genes assigned to this bin (2):
- Horvu_MOREX_1H01G520500
- Horvu_MOREX_7H01G030800

MapMan bin: Carbohydrate metabolism > oxidative pentose phosphate pathway > oxidative phase > 6-phosphogluconate dehydrogenase
Identifier: 3.9.1.3
Parent bin: Carbohydrate metabolism > oxidative pentose phosphate pathway > oxidative phase
